Pyrimidine metabolism in Sporosarcina sp.
Subsystem of Sporosarcina_sp__MAG_02__testmultiplegenomes_RAST_fbamodel_SEED_model (TheMEMOLab/SalmonMicrobialGenomeAtlas_SMGA), a genome-scale metabolic model of Sporosarcina sp.. It holds 58 reactions and 35 genes.
The model file names no subsystems; reactions are grouped by the subsystem or pathway that their identifiers have in BiGG, VMH, KEGG or MetaCyc, so a group may be only a fragment of its pathway.

1. ATP:CMP phosphotransferase, EC 2.7.4.14, 2.7.4.25
   ATP + CMP + H+ ⇌ ADP + CDP  (cytosol_0)
   Genes: Sporosarcina_sp._MAG_02__testmultiplegenomes.RAST.CDS.1947

2. 2'-Deoxycytidine diphosphate:oxidized-thioredoxin 2'-oxidoreductase, EC 1.17.4.1
   CDP + trdrd → H2O + dCDP + trdox  (cytosol_0)
   Genes: Sporosarcina_sp._MAG_02__testmultiplegenomes.RAST.CDS.588 or Sporosarcina_sp._MAG_02__testmultiplegenomes.RAST.CDS.590

3. ATP dCDP phosphotransferase, EC 2.7.4.6
   ATP + dCDP ⇌ ADP + dCTP  (cytosol_0)
   Genes: Sporosarcina_sp._MAG_02__testmultiplegenomes.RAST.CDS.1638

4. dCTP:cytidine 5'-phosphotransferase, EC 2.7.1.48
   dCTP + Cytidine ⇌ CMP + H+ + dCDP  (cytosol_0)
   Genes: Sporosarcina_sp._MAG_02__testmultiplegenomes.RAST.CDS.1884

5. ATP dCMP phosphotransferase, EC 2.7.4.14, 2.7.4.25
   ATP + H+ + dCMP ⇌ ADP + dCDP  (cytosol_0)
   Genes: Sporosarcina_sp._MAG_02__testmultiplegenomes.RAST.CDS.1947

6. dCTP:uridine 5'-phosphotransferase, EC 2.7.1.48
   Uridine + dCTP ⇌ H+ + UMP + dCDP  (cytosol_0)
   Genes: Sporosarcina_sp._MAG_02__testmultiplegenomes.RAST.CDS.1884

7. dATP:uridine 5'-phosphotransferase, EC 2.7.1.48
   dATP + Uridine ⇌ H+ + UMP + dADP  (cytosol_0)
   Genes: Sporosarcina_sp._MAG_02__testmultiplegenomes.RAST.CDS.1884

8. Uridine 5'-monophosphate phosphohydrolase, EC 3.1.3.5
   H2O + UMP → Phosphate + Uridine  (cytosol_0)
   Genes: Sporosarcina_sp._MAG_02__testmultiplegenomes.RAST.CDS.384 or Sporosarcina_sp._MAG_02__testmultiplegenomes.RAST.CDS.1552

9. dTTP:uridine 5'-phosphotransferase, EC 2.7.1.48
   Uridine + TTP → H+ + UMP + dTDP  (cytosol_0)
   Genes: Sporosarcina_sp._MAG_02__testmultiplegenomes.RAST.CDS.1884

10. dGTP:uridine 5'-phosphotransferase, EC 2.7.1.48
   dGTP + Uridine ⇌ H+ + UMP + dGDP  (cytosol_0)
   Genes: Sporosarcina_sp._MAG_02__testmultiplegenomes.RAST.CDS.1884

11. ATP UMP phosphotransferase, EC 2.7.4.14, 2.7.4.22, 2.7.4.4
   ATP + H+ + UMP ⇌ ADP + UDP  (cytosol_0)
   Genes: Sporosarcina_sp._MAG_02__testmultiplegenomes.RAST.CDS.1168

12. dUTP:uridine 5'-phosphotransferase, EC 2.7.1.48
   Uridine + dUTP ⇌ H+ + UMP + dUDP  (cytosol_0)
   Genes: Sporosarcina_sp._MAG_02__testmultiplegenomes.RAST.CDS.1884

13. ITP:uridine 5'-phosphotransferase, EC 2.7.1.48
   ITP + Uridine ⇌ H+ + IDP + UMP  (cytosol_0)
   Genes: Sporosarcina_sp._MAG_02__testmultiplegenomes.RAST.CDS.1884

14. ITP:cytidine 5'-phosphotransferase, EC 2.7.1.48
   ITP + Cytidine ⇌ CMP + H+ + IDP  (cytosol_0)
   Genes: Sporosarcina_sp._MAG_02__testmultiplegenomes.RAST.CDS.1884

15. dUTP:cytidine 5'-phosphotransferase, EC 2.7.1.48
   dUTP + Cytidine ⇌ CMP + H+ + dUDP  (cytosol_0)
   Genes: Sporosarcina_sp._MAG_02__testmultiplegenomes.RAST.CDS.1884

16. ATP dUDP phosphotransferase, EC 2.7.4.6
   ATP + dUDP ⇌ ADP + dUTP  (cytosol_0)
   Genes: Sporosarcina_sp._MAG_02__testmultiplegenomes.RAST.CDS.1638

17. dGTP:cytidine 5'-phosphotransferase, EC 2.7.1.48
   dGTP + Cytidine ⇌ CMP + H+ + dGDP  (cytosol_0)
   Genes: Sporosarcina_sp._MAG_02__testmultiplegenomes.RAST.CDS.1884

18. ATP dTDP phosphotransferase, EC 2.7.4.6
   ATP + dTDP ⇌ ADP + TTP  (cytosol_0)
   Genes: Sporosarcina_sp._MAG_02__testmultiplegenomes.RAST.CDS.1638

19. dTTP:cytidine 5'-phosphotransferase, EC 2.7.1.48
   TTP + Cytidine → CMP + H+ + dTDP  (cytosol_0)
   Genes: Sporosarcina_sp._MAG_02__testmultiplegenomes.RAST.CDS.1884

20. UTP:uridine 5'-phosphotransferase, EC 2.7.1.48
   UTP + Uridine → UDP + H+ + UMP  (cytosol_0)
   Genes: Sporosarcina_sp._MAG_02__testmultiplegenomes.RAST.CDS.1884

21. Uridine phosphate alpha D ribosyltransferase, EC 2.4.2.2, 2.4.2.3
   Phosphate + Uridine ⇌ Uracil + Ribose 1-phosphate  (cytosol_0)
   Genes: Sporosarcina_sp._MAG_02__testmultiplegenomes.RAST.CDS.601

22. uracil hydro lyase adding D ribose 5 phosphatepseudouridine 5 phosphate forming, EC 3.2.-.-, 4.2.1.70
   Uracil + ribose-5-phosphate → H2O + Pseudouridine 5'-phosphate  (cytosol_0)
   Genes: Sporosarcina_sp._MAG_02__testmultiplegenomes.RAST.CDS.2999

23. UMP diphosphate phospho alpha D ribosyltransferase, EC 2.4.2.9
   Uracil + PRPP → PPi + H+ + UMP  (cytosol_0)
   Genes: Sporosarcina_sp._MAG_02__testmultiplegenomes.RAST.CDS.563

24. deoxyuridine:orthophosphate 2-deoxy-D-ribosyltransferase, EC 2.4.2.1, 2.4.2.23, 2.4.2.3
   Phosphate + Deoxyuridine ⇌ Uracil + deoxyribose-1-phosphate  (cytosol_0)
   Genes: Sporosarcina_sp._MAG_02__testmultiplegenomes.RAST.CDS.1899 or Sporosarcina_sp._MAG_02__testmultiplegenomes.RAST.CDS.601

25. thymidine phosphate deoxy alpha D ribosyltransferase, EC 2.4.2.2, 2.4.2.4
   Phosphate + Thymidine ⇌ Thymine + deoxyribose-1-phosphate  (cytosol_0)
   Genes: Sporosarcina_sp._MAG_02__testmultiplegenomes.RAST.CDS.601

26. Cytidine:orthophosphate alpha-D-ribosyltransferase, EC 2.4.2.2
   Phosphate + Cytidine ⇌ Cytosine + Ribose 1-phosphate  (cytosol_0)
   Genes: Sporosarcina_sp._MAG_02__testmultiplegenomes.RAST.CDS.601

27. GTP:uridine 5'-phosphotransferase, EC 2.7.1.48
   GTP + Uridine → GDP + H+ + UMP  (cytosol_0)
   Genes: Sporosarcina_sp._MAG_02__testmultiplegenomes.RAST.CDS.1884

28. ATP:uridine 5'-phosphotransferase, EC 2.7.1.48
   ATP + Uridine → ADP + H+ + UMP  (cytosol_0)
   Genes: Sporosarcina_sp._MAG_02__testmultiplegenomes.RAST.CDS.1884

29. dATP:cytidine 5'-phosphotransferase, EC 2.7.1.48
   dATP + Cytidine ⇌ CMP + H+ + dADP  (cytosol_0)
   Genes: Sporosarcina_sp._MAG_02__testmultiplegenomes.RAST.CDS.1884

30. NADPH oxidized thioredoxin oxidoreductase, EC 1.6.4.5, 1.8.1.9
   NADPH + H+ + trdox ⇌ NADP + trdrd  (cytosol_0)
   Genes: Sporosarcina_sp._MAG_02__testmultiplegenomes.RAST.CDS.2023 or Sporosarcina_sp._MAG_02__testmultiplegenomes.RAST.CDS.1364 or Sporosarcina_sp._MAG_02__testmultiplegenomes.RAST.CDS.2591 or Sporosarcina_sp._MAG_02__testmultiplegenomes.RAST.CDS.1062 or Sporosarcina_sp._MAG_02__testmultiplegenomes.RAST.CDS.1575 or Sporosarcina_sp._MAG_02__testmultiplegenomes.RAST.CDS.305

31. 2 Deoxyuridine 5 diphosphate oxidized thioredoxin 2 oxidoreductase, EC 1.17.4.1
   UDP + trdrd → H2O + dUDP + trdox  (cytosol_0)
   Genes: Sporosarcina_sp._MAG_02__testmultiplegenomes.RAST.CDS.588 or Sporosarcina_sp._MAG_02__testmultiplegenomes.RAST.CDS.590

32. ATP CDP phosphotransferase, EC 2.7.4.6
   ATP + CDP ⇌ ADP + CTP  (cytosol_0)
   Genes: Sporosarcina_sp._MAG_02__testmultiplegenomes.RAST.CDS.1638

33. CTP diphosphohydrolase diphosphate forming, EC 3.6.1.-, 3.6.1.65, 3.6.1.8
   H2O + CTP → PPi + CMP + 2 H+  (cytosol_0)
   Genes: Sporosarcina_sp._MAG_02__testmultiplegenomes.RAST.CDS.2178

34. ATP 2 deoxy 5 hydroxymethylcytidine 5 diphosphate phosphotransferase, EC 2.7.4.6
   ATP + 2'-Deoxy-5-hydroxymethylcytidine-5'-diphosphate → ADP + 2'-Deoxy-5-hydroxymethylcytidine-5'-triphosphate  (cytosol_0)
   Genes: Sporosarcina_sp._MAG_02__testmultiplegenomes.RAST.CDS.1638

35. (S)-Dihydroorotate amidohydrolase, EC 3.5.2.3
   H2O + S-Dihydroorotate ⇌ H+ + N-Carbamoyl-L-aspartate  (cytosol_0)
   Genes: Sporosarcina_sp._MAG_02__testmultiplegenomes.RAST.CDS.1739 or Sporosarcina_sp._MAG_02__testmultiplegenomes.RAST.CDS.914

36. 2',3'-Cyclic CMP 3'-nucleotidohydrolase, EC 3.1.4.16
   H2O + 2',3'-Cyclic CMP → H+ + 3'-CMP  (cytosol_0)
   Genes: Sporosarcina_sp._MAG_02__testmultiplegenomes.RAST.CDS.1860 or Sporosarcina_sp._MAG_02__testmultiplegenomes.RAST.CDS.2344

37. Cytidine-5'-monophosphate phosphohydrolase, EC 3.1.3.5, 3.1.3.91
   H2O + CMP → Phosphate + Cytidine  (cytosol_0)
   Genes: Sporosarcina_sp._MAG_02__testmultiplegenomes.RAST.CDS.384 or Sporosarcina_sp._MAG_02__testmultiplegenomes.RAST.CDS.1552

38. GTP:cytidine 5'-phosphotransferase, EC 2.7.1.-, 2.7.1.48
   GTP + Cytidine → GDP + CMP + H+  (cytosol_0)
   Genes: Sporosarcina_sp._MAG_02__testmultiplegenomes.RAST.CDS.1884

39. ATP:cytidine 5'-phosphotransferase, EC 2.7.1.-, 2.7.1.213, 2.7.1.48
   ATP + Cytidine → ADP + CMP + H+  (cytosol_0)
   Genes: Sporosarcina_sp._MAG_02__testmultiplegenomes.RAST.CDS.1884

40. UTP:cytidine 5'-phosphotransferase, EC 2.7.1.48
   UTP + Cytidine → UDP + CMP + H+  (cytosol_0)
   Genes: Sporosarcina_sp._MAG_02__testmultiplegenomes.RAST.CDS.1884

41. Cytidine aminohydrolase, EC 3.5.4.5
   H2O + H+ + Cytidine → NH3 + Uridine  (cytosol_0)
   Genes: Sporosarcina_sp._MAG_02__testmultiplegenomes.RAST.CDS.2116

42. 2',3'-Cyclic UMP 3'-nucleotidohydrolase, EC 3.1.4.16
   H2O + 2',3'-Cyclic UMP → H+ + 3'-UMP  (cytosol_0)
   Genes: Sporosarcina_sp._MAG_02__testmultiplegenomes.RAST.CDS.1860 or Sporosarcina_sp._MAG_02__testmultiplegenomes.RAST.CDS.2344

43. P1 P4 bis5 uridyl tetraphosphate uridylohydrolase, EC 3.6.1.17
   H2O + UppppU → UTP + H+ + UMP  (cytosol_0)
   Genes: Sporosarcina_sp._MAG_02__testmultiplegenomes.RAST.CDS.2297

44. Uridine triphosphate pyrophosphohydrolase, EC 3.6.1.19, 3.6.1.8
   H2O + UTP → PPi + 2 H+ + UMP  (cytosol_0)
   Genes: Sporosarcina_sp._MAG_02__testmultiplegenomes.RAST.CDS.2178

45. UTP L glutamine amido ligase ADP forming, EC 6.3.4.2
   H2O + ATP + L-Glutamine + UTP → ADP + Phosphate + L-Glutamate + CTP + 2 H+  (cytosol_0)
   Genes: Sporosarcina_sp._MAG_02__testmultiplegenomes.RAST.CDS.821

46. UTP:ammonia ligase(ADP-forming), EC 6.3.4.2
   ATP + NH3 + UTP → ADP + Phosphate + CTP + 2 H+  (cytosol_0)
   Genes: Sporosarcina_sp._MAG_02__testmultiplegenomes.RAST.CDS.821

47. ATP UDP phosphotransferase, EC 2.7.4.6
   ATP + UDP ⇌ ADP + UTP  (cytosol_0)
   Genes: Sporosarcina_sp._MAG_02__testmultiplegenomes.RAST.CDS.1638

48. hydrogen carbonate L glutamine amido ligase ADP forming carbamate phosphorylating, EC 6.3.5.5
   H2O + 2 ATP + L-Glutamine + H2CO3 → 2 ADP + Phosphate + L-Glutamate + 2 H+ + Carbamoylphosphate  (cytosol_0)
   Genes: Sporosarcina_sp._MAG_02__testmultiplegenomes.RAST.CDS.1738 and Sporosarcina_sp._MAG_02__testmultiplegenomes.RAST.CDS.1737

49. Carbamoyl-phosphate:L-aspartate carbamoyltransferase, EC 2.1.3.2
   L-Aspartate + Carbamoylphosphate → Phosphate + H+ + N-Carbamoyl-L-aspartate  (cytosol_0)
   Genes: Sporosarcina_sp._MAG_02__testmultiplegenomes.RAST.CDS.1740

50. S dihydroorotate NAD plus oxidoreductase, EC 1.3.1.14, 1.3.3.2
   NAD + S-Dihydroorotate ⇌ NADH + H+ + Orotate  (cytosol_0)
   Genes: Sporosarcina_sp._MAG_02__testmultiplegenomes.RAST.CDS.1736 or Sporosarcina_sp._MAG_02__testmultiplegenomes.RAST.CDS.442

51. Orotidine 5 phosphate diphosphate phospho alpha D ribosyl transferase, EC 2.4.2.10
   PRPP + Orotate → PPi + H+ + Orotidylic acid  (cytosol_0)
   Genes: Sporosarcina_sp._MAG_02__testmultiplegenomes.RAST.CDS.2840

52. orotidine 5 phosphate carboxy lyase UMP forming, EC 4.1.1.23
   H+ + Orotidylic acid → CO2 + UMP  (cytosol_0)
   Genes: Sporosarcina_sp._MAG_02__testmultiplegenomes.RAST.CDS.441

53. 2 Deoxyuridine 5 monophosphate phosphohydrolase, EC 3.1.3.5
   H2O + dUMP → Phosphate + Deoxyuridine  (cytosol_0)
   Genes: Sporosarcina_sp._MAG_02__testmultiplegenomes.RAST.CDS.1552 or Sporosarcina_sp._MAG_02__testmultiplegenomes.RAST.CDS.384

54. 5,10-Methylenetetrahydrofolate:dUMP C-methyltransferase, EC 2.1.1.45
   5-10-Methylenetetrahydrofolate + dUMP → dTMP + Dihydrofolate  (cytosol_0)
   Genes: Sporosarcina_sp._MAG_02__testmultiplegenomes.RAST.CDS.2814

55. Thymidylate 5'-phosphohydrolase, EC 3.1.3.35, 3.1.3.5
   H2O + dTMP → Phosphate + Thymidine  (cytosol_0)
   Genes: Sporosarcina_sp._MAG_02__testmultiplegenomes.RAST.CDS.1552 or Sporosarcina_sp._MAG_02__testmultiplegenomes.RAST.CDS.384

56. 2'-Deoxycytidine 5'-monophosphate phosphohydrolase, EC 3.1.3.-, 3.1.3.5
   H2O + dCMP → Phosphate + Deoxycytidine  (cytosol_0)
   Genes: Sporosarcina_sp._MAG_02__testmultiplegenomes.RAST.CDS.384 or Sporosarcina_sp._MAG_02__testmultiplegenomes.RAST.CDS.1552

57. ATP:deoxycitidine 5'-phosphotransferase, EC 2.7.1.145, 2.7.1.74
   ATP + Deoxycytidine → ADP + H+ + dCMP  (cytosol_0)
   Genes: Sporosarcina_sp._MAG_02__testmultiplegenomes.RAST.CDS.1559

58. Deoxycytidine aminohydrolase, EC 3.5.4.14, 3.5.4.5
   H2O + H+ + Deoxycytidine → NH3 + Deoxyuridine  (cytosol_0)
   Genes: Sporosarcina_sp._MAG_02__testmultiplegenomes.RAST.CDS.2116

Genes: Sporosarcina_sp._MAG_02__testmultiplegenomes.RAST.CDS.1947, Sporosarcina_sp._MAG_02__testmultiplegenomes.RAST.CDS.1638, Sporosarcina_sp._MAG_02__testmultiplegenomes.RAST.CDS.1884, Sporosarcina_sp._MAG_02__testmultiplegenomes.RAST.CDS.384, Sporosarcina_sp._MAG_02__testmultiplegenomes.RAST.CDS.1552, Sporosarcina_sp._MAG_02__testmultiplegenomes.RAST.CDS.441, Sporosarcina_sp._MAG_02__testmultiplegenomes.RAST.CDS.2840, Sporosarcina_sp._MAG_02__testmultiplegenomes.RAST.CDS.1739, Sporosarcina_sp._MAG_02__testmultiplegenomes.RAST.CDS.914, Sporosarcina_sp._MAG_02__testmultiplegenomes.RAST.CDS.1559, Sporosarcina_sp._MAG_02__testmultiplegenomes.RAST.CDS.1860, Sporosarcina_sp._MAG_02__testmultiplegenomes.RAST.CDS.2344, Sporosarcina_sp._MAG_02__testmultiplegenomes.RAST.CDS.2178, Sporosarcina_sp._MAG_02__testmultiplegenomes.RAST.CDS.601, Sporosarcina_sp._MAG_02__testmultiplegenomes.RAST.CDS.2999, Sporosarcina_sp._MAG_02__testmultiplegenomes.RAST.CDS.563, Sporosarcina_sp._MAG_02__testmultiplegenomes.RAST.CDS.821, Sporosarcina_sp._MAG_02__testmultiplegenomes.RAST.CDS.1740, Sporosarcina_sp._MAG_02__testmultiplegenomes.RAST.CDS.2297, Sporosarcina_sp._MAG_02__testmultiplegenomes.RAST.CDS.1738, Sporosarcina_sp._MAG_02__testmultiplegenomes.RAST.CDS.1737, Sporosarcina_sp._MAG_02__testmultiplegenomes.RAST.CDS.1736, Sporosarcina_sp._MAG_02__testmultiplegenomes.RAST.CDS.442, Sporosarcina_sp._MAG_02__testmultiplegenomes.RAST.CDS.2116, Sporosarcina_sp._MAG_02__testmultiplegenomes.RAST.CDS.588, Sporosarcina_sp._MAG_02__testmultiplegenomes.RAST.CDS.590, Sporosarcina_sp._MAG_02__testmultiplegenomes.RAST.CDS.1168, Sporosarcina_sp._MAG_02__testmultiplegenomes.RAST.CDS.1899, Sporosarcina_sp._MAG_02__testmultiplegenomes.RAST.CDS.2023, Sporosarcina_sp._MAG_02__testmultiplegenomes.RAST.CDS.1364, Sporosarcina_sp._MAG_02__testmultiplegenomes.RAST.CDS.2591, Sporosarcina_sp._MAG_02__testmultiplegenomes.RAST.CDS.1062, Sporosarcina_sp._MAG_02__testmultiplegenomes.RAST.CDS.1575, Sporosarcina_sp._MAG_02__testmultiplegenomes.RAST.CDS.305, Sporosarcina_sp._MAG_02__testmultiplegenomes.RAST.CDS.2814